Non-phosphorylated Entner-Doudoroff pathway in Sulfurovum NBC37-1

Genome GCF_000010345.1 (Campylobacterota); 3 of 11 orthologous groups present.

- Gld, Glucose 1-dehydrogenase (COG2303; EC 1.1.5.9): SUN_RS12235 (WP_012084130.1, 561 aa)
- GntF, Gluconate kinase (COG1070; EC 2.7.1.12): SUN_RS00615 (WP_011979812.1, 520 aa)
- Gad, Gluconate dehydratase (COG4948; EC 4.2.1.39): SUN_RS06090 (WP_011980867.1, 359 aa)
Not found in this genome: Gdh (COG1063), Gnl (COG3386), GntK (COG3265), CutA (COG1529), CutB (COG1319), CutC (COG2080), GckA (COG2379), GarK (COG1929)
